EMBL GEMs Loktanella koreensis DSM 17925: Glycerophospholipid metabolism
Organism: Loktanella koreensis DSM 17925
116 reactions and 14 genes.
The model file names no subsystems; reactions are grouped by the subsystem or pathway that their identifiers have in BiGG, VMH, KEGG or MetaCyc, so a group may be only a fragment of its pathway.

1. 2-acyl-glycerophospho-ethanolamine acyltransferase (n-C14:0)
   2-Acyl-sn-glycero-3-phosphoethanolamine (n-C14:0) + ATP + Tetradecanoate (n-C14:0) => AMP + Phosphatidylethanolamine (ditetradecanoyl, n-C14:0) + Diphosphate  (cytosol)

2. 2-acyl-glycerophospho-ethanolamine acyltransferase (n-C18:1)
   2-Acyl-sn-glycero-3-phosphoethanolamine (n-C18:1) + ATP + Octadecenoate (n-C18:1) => AMP + Phosphatidylethanolamine (dioctadec-11-enoyl, n-C18:1) + Diphosphate  (cytosol)

3. Acyl-(acyl carrier protein):phosphate acyltransferase (C12:0)
   Dodecanoyl-ACP (n-C12:0ACP) + H+ + Phosphate => Acyl carrier protein + Dodecanoly-phosphate (n-C12:0)  (cytosol)
   Genes: WP_089990719.1 or (WP_089990495.1 and WP_089990719.1)

4. Acyl-phosphate:glycerol-3-phosphate acyltransferase (C12:0)
   Dodecanoly-phosphate (n-C12:0) + Glycerol 3-phosphate => 1-dodecanoyl-sn-glycerol 3-phosphate + H+ + Phosphate  (cytosol)
   Genes: WP_089995316.1

5. 1-tetradecanoyl-sn-glycerol 3-phosphate O-acyltransferase (n-C12:0), EC 2.3.1.51
   1-dodecanoyl-sn-glycerol 3-phosphate + Dodecanoyl-ACP (n-C12:0ACP) => Acyl carrier protein + 1,2-didodecanoyl-sn-glycerol 3-phosphate  (cytosol)
   Genes: WP_089991248.1 or WP_089993745.1

6. CDP-diacylglycerol synthetase (n-C12:0), EC 2.7.7.41
   CTP + H+ + 1,2-didodecanoyl-sn-glycerol 3-phosphate => CDP-1,2-didodecanoylglycerol + Diphosphate  (cytosol)
   Genes: WP_089990876.1 or WP_089993748.1

7. Phosphatidylglycerol synthase (n-C12:0), EC 2.7.8.5
   CDP-1,2-didodecanoylglycerol + Glycerol 3-phosphate => CMP + H+ + Phosphatidylglycerophosphate (didodecanoyl, n-C12:0)  (cytosol)
   Genes: WP_089995591.1

8. Phosphatidylglycerol phosphate phosphatase (n-C14:0), EC 3.1.3.27
   H2O + Phosphatidylglycerophosphate (didodecanoyl, n-C12:0) => Phosphatidylglycerol (didodecanoyl, n-C12:0) + Phosphate  (cytosol)
   Genes: WP_089990936.1

9. Phosphatidylserine syntase (n-C12:0), EC 2.7.8.8
   CDP-1,2-didodecanoylglycerol + L-Serine => CMP + H+ + Phosphatidylserine (didodecanoyl, n-C12:0)  (cytosol)

10. Phosphatidylserine decarboxylase (n-C12:0), EC 4.1.1.65
   H+ + Phosphatidylserine (didodecanoyl, n-C12:0) => CO2 + Phosphatidylethanolamine (didodecanoyl, n-C12:0)  (cytosol)

11. Acyl-(acyl carrier protein):phosphate acyltransferase (C14:0)
   H+ + Myristoyl-ACP (n-C14:0ACP) + Phosphate => Acyl carrier protein + Tetradecanoyl-phosphate (n-C14:0)  (cytosol)
   Genes: WP_089990719.1 or (WP_089990495.1 and WP_089990719.1)

12. Acyl-phosphate:glycerol-3-phosphate acyltransferase (C14:0)
   Glycerol 3-phosphate + Tetradecanoyl-phosphate (n-C14:0) => 1-tetradecanoyl-sn-glycerol 3-phosphate + H+ + Phosphate  (cytosol)
   Genes: WP_089995316.1

13. 1-tetradecanoyl-sn-glycerol 3-phosphate O-acyltransferase (n-C14:0), EC 2.3.1.51
   1-tetradecanoyl-sn-glycerol 3-phosphate + Myristoyl-ACP (n-C14:0ACP) => Acyl carrier protein + 1,2-ditetradecanoyl-sn-glycerol 3-phosphate  (cytosol)
   Genes: WP_089991248.1

14. CDP-diacylglycerol synthetase (n-C14:0), EC 2.7.7.41
   CTP + H+ + 1,2-ditetradecanoyl-sn-glycerol 3-phosphate => CDP-1,2-ditetradecanoylglycerol + Diphosphate  (cytosol)
   Genes: WP_089990876.1 or WP_089993748.1

15. Phosphatidylglycerol synthase (n-C14:0)
   CDP-1,2-ditetradecanoylglycerol + Glycerol 3-phosphate => CMP + H+ + Phosphatidylglycerophosphate (ditetradecanoyl, n-C14:0)  (cytosol)
   Genes: WP_089995591.1

16. Phosphatidylglycerol phosphate phosphatase (n-C14:0)
   H2O + Phosphatidylglycerophosphate (ditetradecanoyl, n-C14:0) => Phosphatidylglycerol (ditetradecanoyl, n-C14:0) + Phosphate  (cytosol)
   Genes: WP_089990936.1

17. Acyl-(acyl carrier protein):phosphate acyltransferase (C14:1)
   H+ + Phosphate + Cis-tetradec-7-enoyl-[acyl-carrier protein] (n-C14:1) => Acyl carrier protein + Tetradecanoyl-phosphate (n-C14:1)  (cytosol)
   Genes: WP_089990719.1 or (WP_089990495.1 and WP_089990719.1)

18. Acyl-phosphate:glycerol-3-phosphate acyltransferase (C14:1)
   Glycerol 3-phosphate + Tetradecanoyl-phosphate (n-C14:1) => 1-tetradec-7-enoyl-sn-glycerol 3-phosphate + H+ + Phosphate  (cytosol)
   Genes: WP_089995316.1

19. 1-tetradec-7-enoyl-sn-glycerol 3-phosphate O-acyltransferase (n-C14:1), EC 2.3.1.51
   1-tetradec-7-enoyl-sn-glycerol 3-phosphate + Cis-tetradec-7-enoyl-[acyl-carrier protein] (n-C14:1) => Acyl carrier protein + 1,2-ditetradec-7-enoyl-sn-glycerol 3-phosphate  (cytosol)
   Genes: WP_089991248.1

20. CDP-diacylglycerol synthetase (n-C14:1), EC 2.7.7.41
   CTP + H+ + 1,2-ditetradec-7-enoyl-sn-glycerol 3-phosphate => CDP-1,2-ditetradec-7-enoylglycerol + Diphosphate  (cytosol)
   Genes: WP_089990876.1 or WP_089993748.1

21. Phosphatidylglycerol synthase (n-C14:1)
   CDP-1,2-ditetradec-7-enoylglycerol + Glycerol 3-phosphate => CMP + H+ + Phosphatidylglycerophosphate (ditetradec-7-enoyl, n-C14:1)  (cytosol)
   Genes: WP_089995591.1

22. Phosphatidylglycerol phosphate phosphatase (n-C14:1)
   H2O + Phosphatidylglycerophosphate (ditetradec-7-enoyl, n-C14:1) => Phosphatidylglycerol (ditetradec-7-enoyl, n-C14:1) + Phosphate  (cytosol)
   Genes: WP_089990936.1

23. Phosphatidylserine syntase (n-C14:1)
   CDP-1,2-ditetradec-7-enoylglycerol + L-Serine => CMP + H+ + Phosphatidylserine (ditetradec-7-enoyl, n-C14:1)  (cytosol)

24. Phosphatidylserine decarboxylase (n-C14:1)
   H+ + Phosphatidylserine (ditetradec-7-enoyl, n-C14:1) => CO2 + Phosphatidylethanolamine (ditetradec-7-enoyl, n-C14:1)  (cytosol)

25. Acyl-(acyl carrier protein):phosphate acyltransferase (C16:0)
   H+ + Palmitoyl-ACP (n-C16:0ACP) + Phosphate => Acyl carrier protein + Hexadecanoyl-phosphate (n-C16:0)  (cytosol)
   Genes: WP_089990719.1 or (WP_089990495.1 and WP_089990719.1)

26. Acyl-phosphate:glycerol-3-phosphate acyltransferase (C16:0)
   Glycerol 3-phosphate + Hexadecanoyl-phosphate (n-C16:0) => 1-hexadecanoyl-sn-glycerol 3-phosphate + H+ + Phosphate  (cytosol)
   Genes: WP_089995316.1

27. 1-hexadecanoyl-sn-glycerol 3-phosphate O-acyltransferase (n-C16:0), EC 2.3.1.51
   1-hexadecanoyl-sn-glycerol 3-phosphate + Palmitoyl-ACP (n-C16:0ACP) => Acyl carrier protein + 1,2-dihexadecanoyl-sn-glycerol 3-phosphate  (cytosol)
   Genes: WP_089991248.1 or WP_089993745.1

28. CDP-diacylglycerol synthetase (n-C16:0), EC 2.7.7.41
   CTP + H+ + 1,2-dihexadecanoyl-sn-glycerol 3-phosphate => CDP-1,2-dihexadecanoylglycerol + Diphosphate  (cytosol)
   Genes: WP_089990876.1 or WP_089993748.1

29. Phosphatidylglycerol synthase (n-C16:0), EC 2.7.8.5
   CDP-1,2-dihexadecanoylglycerol + Glycerol 3-phosphate => CMP + H+ + Phosphatidylglycerophosphate (dihexadecanoyl, n-C16:0)  (cytosol)
   Genes: WP_089995591.1

30. Phosphatidylglycerol phosphate phosphatase (n-C16:0), EC 3.1.3.27
   H2O + Phosphatidylglycerophosphate (dihexadecanoyl, n-C16:0) => Phosphatidylglycerol (dihexadecanoyl, n-C16:0) + Phosphate  (cytosol)
   Genes: WP_089990936.1

31. Phosphatidylserine syntase (n-C16:0), EC 2.7.8.8
   CDP-1,2-dihexadecanoylglycerol + L-Serine => CMP + H+ + Phosphatidylserine (dihexadecanoyl, n-C16:0)  (cytosol)

32. Phosphatidylserine decarboxylase (n-C16:0), EC 4.1.1.65
   H+ + Phosphatidylserine (dihexadecanoyl, n-C16:0) => CO2 + Phosphatidylethanolamine (dihexadecanoyl, n-C16:0)  (cytosol)

33. Acyl-(acyl carrier protein):phosphate acyltransferase (C16:1)
   H+ + Cis-hexadec-9-enoyl-[acyl-carrier protein] (n-C16:1) + Phosphate => Acyl carrier protein + Hexadecanoyl-phosphate (n-C16:1)  (cytosol)
   Genes: WP_089990719.1 or (WP_089990495.1 and WP_089990719.1)

34. Acyl-phosphate:glycerol-3-phosphate acyltransferase (C16:1)
   Glycerol 3-phosphate + Hexadecanoyl-phosphate (n-C16:1) => 1-hexadec-9-enoyl-sn-glycerol 3-phosphate + H+ + Phosphate  (cytosol)
   Genes: WP_089995316.1

35. 1-hexadec-7-enoyl-sn-glycerol 3-phosphate O-acyltransferase (n-C16:1), EC 2.3.1.51
   1-hexadec-9-enoyl-sn-glycerol 3-phosphate + Cis-hexadec-9-enoyl-[acyl-carrier protein] (n-C16:1) => Acyl carrier protein + 1,2-dihexadec-9-enoyl-sn-glycerol 3-phosphate  (cytosol)
   Genes: WP_089991248.1 or WP_089993745.1

36. CDP-diacylglycerol synthetase (n-C16:1), EC 2.7.7.41
   CTP + H+ + 1,2-dihexadec-9-enoyl-sn-glycerol 3-phosphate => CDP-1,2-dihexadec-9-enoylglycerol + Diphosphate  (cytosol)
   Genes: WP_089990876.1 or WP_089993748.1

37. Phosphatidylglycerol synthase (n-C16:1), EC 2.7.8.5
   CDP-1,2-dihexadec-9-enoylglycerol + Glycerol 3-phosphate => CMP + H+ + Phosphatidylglycerophosphate (dihexadec-9-enoyl, n-C16:1)  (cytosol)
   Genes: WP_089995591.1

38. Phosphatidylglycerol phosphate phosphatase (n-C16:1), EC 3.1.3.27
   H2O + Phosphatidylglycerophosphate (dihexadec-9-enoyl, n-C16:1) => Phosphatidylglycerol (dihexadec-9-enoyl, n-C16:1) + Phosphate  (cytosol)
   Genes: WP_089990936.1

39. Phosphatidylserine syntase (n-C16:1), EC 2.7.8.8
   CDP-1,2-dihexadec-9-enoylglycerol + L-Serine => CMP + H+ + Phosphatidylserine (dihexadec-9-enoyl, n-C16:1)  (cytosol)

40. Phosphatidylserine decarboxylase (n-C16:1), EC 4.1.1.65
   H+ + Phosphatidylserine (dihexadec-9-enoyl, n-C16:1) => CO2 + Phosphatidylethanolamine (dihexadec-9enoyl, n-C16:1)  (cytosol)

41. Acyl-(acyl carrier protein):phosphate acyltransferase (C18:0)
   H+ + Octadecanoyl-ACP (n-C18:0ACP) + Phosphate => Acyl carrier protein + Octadecanoyl-phosphate (n-C18:0)  (cytosol)
   Genes: WP_089990719.1 or (WP_089990495.1 and WP_089990719.1)

42. Acyl-phosphate:glycerol-3-phosphate acyltransferase (C18:0)
   Glycerol 3-phosphate + Octadecanoyl-phosphate (n-C18:0) => 1-octadecanoyl-sn-glycerol 3-phosphate + H+ + Phosphate  (cytosol)
   Genes: WP_089995316.1

43. 1-octadecanoyl-sn-glycerol 3-phosphate O-acyltransferase (n-C18:0), EC 2.3.1.51
   1-octadecanoyl-sn-glycerol 3-phosphate + Octadecanoyl-ACP (n-C18:0ACP) => Acyl carrier protein + 1,2-dioctadecanoyl-sn-glycerol 3-phosphate  (cytosol)
   Genes: WP_089991248.1 or WP_089993745.1

44. CDP-diacylglycerol synthetase (n-C18:0), EC 2.7.7.41
   CTP + H+ + 1,2-dioctadecanoyl-sn-glycerol 3-phosphate => CDP-1,2-dioctadecanoylglycerol + Diphosphate  (cytosol)
   Genes: WP_089990876.1 or WP_089993748.1

45. Phosphatidylglycerol synthase (n-C18:0), EC 2.7.8.5
   CDP-1,2-dioctadecanoylglycerol + Glycerol 3-phosphate => CMP + H+ + Phosphatidylglycerophosphate (dioctadecanoyl, n-C18:0)  (cytosol)
   Genes: WP_089995591.1

46. Phosphatidylglycerol phosphate phosphatase (n-C18:0), EC 3.1.3.27
   H2O + Phosphatidylglycerophosphate (dioctadecanoyl, n-C18:0) => Phosphatidylglycerol (dioctadecanoyl, n-C18:0) + Phosphate  (cytosol)
   Genes: WP_089990936.1

47. Phosphatidylserine syntase (n-C18:0), EC 2.7.8.8
   CDP-1,2-dioctadecanoylglycerol + L-Serine => CMP + H+ + Phosphatidylserine (dioctadecanoyl, n-C18:0)  (cytosol)

48. Phosphatidylserine decarboxylase (n-C18:0), EC 4.1.1.65
   H+ + Phosphatidylserine (dioctadecanoyl, n-C18:0) => CO2 + Phosphatidylethanolamine (dioctadecanoyl, n-C18:0)  (cytosol)

49. Acyl-(acyl carrier protein):phosphate acyltransferase (C18:1)
   H+ + Cis-octadec-11-enoyl-[acyl-carrier protein] (n-C18:1) + Phosphate => Acyl carrier protein + Octadecanoyl-phosphate (n-C18:1)  (cytosol)
   Genes: WP_089990719.1 or (WP_089990495.1 and WP_089990719.1)

50. Acyl-phosphate:glycerol-3-phosphate acyltransferase (C18:1)
   Glycerol 3-phosphate + Octadecanoyl-phosphate (n-C18:1) => 1-octadec-11-enoyl-sn-glycerol 3-phosphate + H+ + Phosphate  (cytosol)
   Genes: WP_089995316.1

51. 1-octadec-7-enoyl-sn-glycerol 3-phosphate O-acyltransferase (n-C18:1), EC 2.3.1.51
   1-octadec-11-enoyl-sn-glycerol 3-phosphate + Cis-octadec-11-enoyl-[acyl-carrier protein] (n-C18:1) => Acyl carrier protein + 1,2-dioctadec-11-enoyl-sn-glycerol 3-phosphate  (cytosol)
   Genes: WP_089991248.1 or WP_089993745.1

52. CDP-diacylglycerol synthetase (n-C18:1), EC 2.7.7.41
   CTP + H+ + 1,2-dioctadec-11-enoyl-sn-glycerol 3-phosphate => CDP-1,2-dioctadec-11-enoylglycerol + Diphosphate  (cytosol)
   Genes: WP_089990876.1 or WP_089993748.1

53. Phosphatidylglycerol synthase (n-C18:1), EC 2.7.8.5
   CDP-1,2-dioctadec-11-enoylglycerol + Glycerol 3-phosphate => CMP + H+ + Phosphatidylglycerophosphate (dioctadec-11-enoyl, n-C18:1)  (cytosol)
   Genes: WP_089995591.1

54. Phosphatidylglycerol phosphate phosphatase (n-C18:1), EC 3.1.3.27
   H2O + Phosphatidylglycerophosphate (dioctadec-11-enoyl, n-C18:1) => Phosphatidylglycerol (dioctadec-11-enoyl, n-C18:1) + Phosphate  (cytosol)
   Genes: WP_089990936.1

55. Glycerophosphodiester phosphodiesterase (Glycerophosphocholine), EC 3.1.4.46
   Sn-Glycero-3-phosphocholine + H2O => Choline + Glycerol 3-phosphate + H+  (cytosol)
   Genes: WP_089995470.1

56. Glycerol-3-phosphate acyltransferase (C12:0), EC 2.3.1.15
   Dodecanoyl-ACP (n-C12:0ACP) + Glycerol 3-phosphate => 1-dodecanoyl-sn-glycerol 3-phosphate + Acyl carrier protein  (cytosol)
   Genes: WP_089993426.1 or (WP_089990495.1 and WP_089993426.1)

57. Glycerol-3-phosphate acyltransferase (C14:0), EC 2.3.1.15
   Glycerol 3-phosphate + Myristoyl-ACP (n-C14:0ACP) => 1-tetradecanoyl-sn-glycerol 3-phosphate + Acyl carrier protein  (cytosol)
   Genes: WP_089993426.1 or (WP_089990495.1 and WP_089993426.1)

58. Glycerol-3-phosphate acyltransferase (C14:1), EC 2.3.1.15
   Glycerol 3-phosphate + Cis-tetradec-7-enoyl-[acyl-carrier protein] (n-C14:1) => 1-tetradec-7-enoyl-sn-glycerol 3-phosphate + Acyl carrier protein  (cytosol)
   Genes: WP_089993426.1 or (WP_089990495.1 and WP_089993426.1)

59. Glycerol-3-phosphate acyltransferase (C16:0), EC 2.3.1.15
   Glycerol 3-phosphate + Palmitoyl-ACP (n-C16:0ACP) => 1-hexadecanoyl-sn-glycerol 3-phosphate + Acyl carrier protein  (cytosol)
   Genes: WP_089993426.1 or (WP_089990495.1 and WP_089993426.1)

60. Glycerol-3-phosphate acyltransferase (C16:1), EC 2.3.1.15
   Glycerol 3-phosphate + Cis-hexadec-9-enoyl-[acyl-carrier protein] (n-C16:1) => 1-hexadec-9-enoyl-sn-glycerol 3-phosphate + Acyl carrier protein  (cytosol)
   Genes: WP_089993426.1 or (WP_089990495.1 and WP_089993426.1)

61. Glycerol-3-phosphate acyltransferase (C18:0), EC 2.3.1.15
   Glycerol 3-phosphate + Octadecanoyl-ACP (n-C18:0ACP) => 1-octadecanoyl-sn-glycerol 3-phosphate + Acyl carrier protein  (cytosol)
   Genes: WP_089993426.1 or (WP_089990495.1 and WP_089993426.1)

62. Glycerol-3-phosphate acyltransferase (C18:1), EC 2.3.1.15
   Glycerol 3-phosphate + Cis-octadec-11-enoyl-[acyl-carrier protein] (n-C18:1) => 1-octadec-11-enoyl-sn-glycerol 3-phosphate + Acyl carrier protein  (cytosol)
   Genes: WP_089993426.1 or (WP_089990495.1 and WP_089993426.1)

63. Glycerol-3-phosphate dehydrogenase (NAD), EC 1.1.1.94
   Glycerol 3-phosphate + NAD+ <=> Dihydroxyacetone phosphate + H+ + NADH  (cytosol)
   Genes: WP_089996644.1

64. Glycerophosphodiester phosphodiesterase (Glycerophosphoserine), EC 3.1.4.46
   Glycerophosphoserine + H2O => Glycerol 3-phosphate + H+ + L-Serine  (cytosol)
   Genes: WP_089995470.1

65. Glycerophosphodiester phosphodiesterase (Glycerophosphoglycerol), EC 3.1.4.46
   Glycerophosphoglycerol + H2O => Glycerol + Glycerol 3-phosphate + H+  (cytosol)
   Genes: WP_089995470.1

66. Glycerophosphodiester phosphodiesterase (Glycerophosphoinositol), EC 3.1.4.44
   Sn-Glycero-3-phospho-1-inositol + H2O => Glycerol 3-phosphate + H+ + Myo-Inositol  (cytosol)
   Genes: WP_089995470.1

67. Lysophospholipase L2 (2-acylglycerophosphoethanolamine, n-C14:1)
   2-Acyl-sn-glycero-3-phosphoethanolamine (n-C14:1) + H2O => Sn-Glycero-3-phosphoethanolamine + H+ + Tetradecenoate (n-C14:1)  (cytosol)
   Genes: WP_089989976.1

68. Glycerophosphodiester phosphodiesterase (Glycerophosphoethanolamine), EC 3.1.4.46
   Sn-Glycero-3-phosphoethanolamine + H2O => Ethanolamine + Glycerol 3-phosphate + H+  (cytosol)
   Genes: WP_089995470.1

69. 2-acyl-glycerophospho-ethanolamine acyltransferase (n-C14:1)
   2-Acyl-sn-glycero-3-phosphoethanolamine (n-C14:1) + ATP + Tetradecenoate (n-C14:1) => AMP + Phosphatidylethanolamine (ditetradec-7-enoyl, n-C14:1) + Diphosphate  (cytosol)

70. Lysophospholipase L2 (2-acylglycerophosphoethanolamine, n-C16:0), EC 3.1.1.5
   2-Acyl-sn-glycero-3-phosphoethanolamine (n-C16:0) + H2O => Sn-Glycero-3-phosphoethanolamine + H+ + Hexadecanoate (n-C16:0)  (cytosol)
   Genes: WP_089989976.1

71. Lysophospholipase L2 (2-acylglycerophosphoethanolamine, n-C18:0), EC 3.1.1.5
   2-Acyl-sn-glycero-3-phosphoethanolamine (n-C18:0) + H2O => Sn-Glycero-3-phosphoethanolamine + H+ + Octadecanoate (n-C18:0)  (cytosol)
   Genes: WP_089989976.1

72. Phosphatidylglycerol phosphate phosphatase (periplasm, n-C14:0), EC 3.1.3.27
   H2O + Phosphatidylglycerophosphate (didodecanoyl, n-C12:0) => Phosphatidylglycerol (didodecanoyl, n-C12:0) + Phosphate  (periplasm)
   Genes: WP_089990936.1

73. Phospholipase A2 (phosphatidylglycerol, n-C12:0) (periplasm)
   H2O + Phosphatidylglycerol (didodecanoyl, n-C12:0) => 1-Acyl-sn-glycero-3-phosphoglycerol (n-C12:0) + Dodecanoate (n-C12:0) + H+  (periplasm)

74. Lysophospholipase L1 (2-acylglycerophosphoglycerol, n-C12:0) (periplasm)
   1-Acyl-sn-glycero-3-phosphoglycerol (n-C12:0) + H2O => Dodecanoate (n-C12:0) + Glycerophosphoglycerol + H+  (periplasm)
   Genes: WP_089989259.1

75. Phosphatidylglycerol phosphate phosphatase (periplasm, n-C14:0)
   H2O + Phosphatidylglycerophosphate (ditetradecanoyl, n-C14:0) => Phosphatidylglycerol (ditetradecanoyl, n-C14:0) + Phosphate  (periplasm)
   Genes: WP_089990936.1

76. Phospholipase A2 (phosphatidylglycerol, n-C14:0) (periplasm)
   H2O + Phosphatidylglycerol (ditetradecanoyl, n-C14:0) => 1-Acyl-sn-glycero-3-phosphoglycerol (n-C14:0) + H+ + Tetradecanoate (n-C14:0)  (periplasm)

77. Lysophospholipase L1 (2-acylglycerophosphoglycerol, n-C14:0) (periplasm)
   1-Acyl-sn-glycero-3-phosphoglycerol (n-C14:0) + H2O => Glycerophosphoglycerol + H+ + Tetradecanoate (n-C14:0)  (periplasm)
   Genes: WP_089989259.1

78. Phosphatidylglycerol phosphate phosphatase (periplasm, n-C14:1)
   H2O + Phosphatidylglycerophosphate (ditetradec-7-enoyl, n-C14:1) => Phosphatidylglycerol (ditetradec-7-enoyl, n-C14:1) + Phosphate  (periplasm)
   Genes: WP_089990936.1

79. Phospholipase A2 (phosphatidylglycerol, n-C14:1) (periplasm)
   H2O + Phosphatidylglycerol (ditetradec-7-enoyl, n-C14:1) => 1-Acyl-sn-glycero-3-phosphoglycerol (n-C14:1) + H+ + Tetradecenoate (n-C14:1)  (periplasm)

80. Lysophospholipase L1 (2-acylglycerophosphoglycerol, n-C14:1) (periplasm)
   1-Acyl-sn-glycero-3-phosphoglycerol (n-C14:1) + H2O => Glycerophosphoglycerol + H+ + Tetradecenoate (n-C14:1)  (periplasm)
   Genes: WP_089989259.1

81. Phosphatidylglycerol phosphate phosphatase (periplasm, n-C16:0), EC 3.1.3.27
   H2O + Phosphatidylglycerophosphate (dihexadecanoyl, n-C16:0) => Phosphatidylglycerol (dihexadecanoyl, n-C16:0) + Phosphate  (periplasm)
   Genes: WP_089990936.1

82. Phospholipase A2 (phosphatidylglycerol, n-C16:0) (periplasm)
   H2O + Phosphatidylglycerol (dihexadecanoyl, n-C16:0) => 1-Acyl-sn-glycero-3-phosphoglycerol (n-C16:0) + H+ + Hexadecanoate (n-C16:0)  (periplasm)

83. Lysophospholipase L1 (2-acylglycerophosphoglycerol, n-C16:0) (periplasm)
   1-Acyl-sn-glycero-3-phosphoglycerol (n-C16:0) + H2O => Glycerophosphoglycerol + H+ + Hexadecanoate (n-C16:0)  (periplasm)
   Genes: WP_089989259.1

84. Phosphatidylglycerol phosphate phosphatase (periplasm, n-C16:1), EC 3.1.3.27
   H2O + Phosphatidylglycerophosphate (dihexadec-9-enoyl, n-C16:1) => Phosphatidylglycerol (dihexadec-9-enoyl, n-C16:1) + Phosphate  (periplasm)
   Genes: WP_089990936.1

85. Phospholipase A2 (phosphatidylglycerol, n-C16:1) (periplasm)
   H2O + Phosphatidylglycerol (dihexadec-9-enoyl, n-C16:1) => 1-Acyl-sn-glycero-3-phosphoglycerol (n-C16:1) + H+ + Hexadecenoate (n-C16:1)  (periplasm)

86. Lysophospholipase L1 (2-acylglycerophosphoglycerol, n-C16:1) (periplasm)
   1-Acyl-sn-glycero-3-phosphoglycerol (n-C16:1) + H2O => Glycerophosphoglycerol + H+ + Hexadecenoate (n-C16:1)  (periplasm)
   Genes: WP_089989259.1

87. Phosphatidylglycerol phosphate phosphatase (periplasm, n-C18:0), EC 3.1.3.27
   H2O + Phosphatidylglycerophosphate (dioctadecanoyl, n-C18:0) => Phosphatidylglycerol (dioctadecanoyl, n-C18:0) + Phosphate  (periplasm)
   Genes: WP_089990936.1

88. Phospholipase A2 (phosphatidylglycerol, n-C18:0) (periplasm)
   H2O + Phosphatidylglycerol (dioctadecanoyl, n-C18:0) => 1-Acyl-sn-glycero-3-phosphoglycerol (n-C18:0) + H+ + Octadecanoate (n-C18:0)  (periplasm)

89. Lysophospholipase L1 (2-acylglycerophosphoglycerol, n-C18:0) (periplasm)
   1-Acyl-sn-glycero-3-phosphoglycerol (n-C18:0) + H2O => Glycerophosphoglycerol + H+ + Octadecanoate (n-C18:0)  (periplasm)
   Genes: WP_089989259.1

90. Phosphatidylglycerol phosphate phosphatase (periplasm, n-C18:1), EC 3.1.3.27
   H2O + Phosphatidylglycerophosphate (dioctadec-11-enoyl, n-C18:1) => Phosphatidylglycerol (dioctadec-11-enoyl, n-C18:1) + Phosphate  (periplasm)
   Genes: WP_089990936.1

91. Phospholipase A2 (phosphatidylglycerol, n-C18:1) (periplasm)
   H2O + Phosphatidylglycerol (dioctadec-11-enoyl, n-C18:1) => 1-Acyl-sn-glycero-3-phosphoglycerol (n-C18:1) + H+ + Octadecenoate (n-C18:1)  (periplasm)

92. Lysophospholipase L1 (2-acylglycerophosphoglycerol, n-C18:1) (periplasm)
   1-Acyl-sn-glycero-3-phosphoglycerol (n-C18:1) + H2O => Glycerophosphoglycerol + H+ + Octadecenoate (n-C18:1)  (periplasm)
   Genes: WP_089989259.1

93. Phospholipase A1 (phosphatidylethanolamine, n-C14:0) (periplasm)
   H2O + Phosphatidylethanolamine (ditetradecanoyl, n-C14:0) => 2-Acyl-sn-glycero-3-phosphoethanolamine (n-C14:0) + H+ + Tetradecanoate (n-C14:0)  (periplasm)

94. Phospholipase A1 (phosphatidylethanolamine, n-C14:1) (periplasm)
   H2O + Phosphatidylethanolamine (ditetradec-7-enoyl, n-C14:1) => 2-Acyl-sn-glycero-3-phosphoethanolamine (n-C14:1) + H+ + Tetradecenoate (n-C14:1)  (periplasm)

95. Phospholipase A1 (phosphatidylethanolamine, n-C16:0) (periplasm), EC 3.1.1.32
   H2O + Phosphatidylethanolamine (dihexadecanoyl, n-C16:0) => 2-Acyl-sn-glycero-3-phosphoethanolamine (n-C16:0) + H+ + Hexadecanoate (n-C16:0)  (periplasm)

96. Phospholipase A1 (phosphatidylethanolamine, n-C18:0) (periplasm), EC 3.1.1.32
   H2O + Phosphatidylethanolamine (dioctadecanoyl, n-C18:0) => 2-Acyl-sn-glycero-3-phosphoethanolamine (n-C18:0) + H+ + Octadecanoate (n-C18:0)  (periplasm)

97. Phospholipase A1 (phosphatidylethanolamine, n-C18:1) (periplasm)
   H2O + Phosphatidylethanolamine (dioctadec-11-enoyl, n-C18:1) => 2-Acyl-sn-glycero-3-phosphoethanolamine (n-C18:1) + H+ + Octadecenoate (n-C18:1)  (periplasm)

98. Phospholipase A2 (phosphatidate, n-C12:0) (periplasm), EC 3.1.1.4
   H2O + 1,2-didodecanoyl-sn-glycerol 3-phosphate => 1-dodecanoyl-sn-glycerol 3-phosphate + Dodecanoate (n-C12:0) + H+  (periplasm)

99. Lysophospholipase L1 (2-acylglycerophosphotidate, n-C12:0) (periplasm), EC 3.1.1.5
   1-dodecanoyl-sn-glycerol 3-phosphate + H2O => Dodecanoate (n-C12:0) + Glycerol 3-phosphate + H+  (periplasm)
   Genes: WP_089989259.1

100. Phospholipase A2 (phosphatidate, n-C14:0) (periplasm), EC 3.1.1.4
   H2O + 1,2-ditetradecanoyl-sn-glycerol 3-phosphate => 1-tetradecanoyl-sn-glycerol 3-phosphate + H+ + Tetradecanoate (n-C14:0)  (periplasm)

101. Lysophospholipase L1 (2-acylglycerophosphotidate, n-C14:0) (periplasm), EC 3.1.1.5
   1-tetradecanoyl-sn-glycerol 3-phosphate + H2O => Glycerol 3-phosphate + H+ + Tetradecanoate (n-C14:0)  (periplasm)
   Genes: WP_089989259.1

102. Phospholipase A2 (phosphatidate, n-C14:1) (periplasm), EC 3.1.1.4
   H2O + 1,2-ditetradec-7-enoyl-sn-glycerol 3-phosphate => 1-tetradec-7-enoyl-sn-glycerol 3-phosphate + H+ + Tetradecenoate (n-C14:1)  (periplasm)

103. Lysophospholipase L1 (2-acylglycerophosphotidate, n-C14:1) (periplasm), EC 3.1.1.5
   1-tetradec-7-enoyl-sn-glycerol 3-phosphate + H2O => Glycerol 3-phosphate + H+ + Tetradecenoate (n-C14:1)  (periplasm)
   Genes: WP_089989259.1

104. Phospholipase A2 (phosphatidate, n-C16:0) (periplasm), EC 3.1.1.4
   H2O + 1,2-dihexadecanoyl-sn-glycerol 3-phosphate => 1-hexadecanoyl-sn-glycerol 3-phosphate + H+ + Hexadecanoate (n-C16:0)  (periplasm)

105. Lysophospholipase L1 (2-acylglycerophosphotidate, n-C16:0) (periplasm), EC 3.1.1.5
   1-hexadecanoyl-sn-glycerol 3-phosphate + H2O => Glycerol 3-phosphate + H+ + Hexadecanoate (n-C16:0)  (periplasm)
   Genes: WP_089989259.1

106. Phospholipase A2 (phosphatidate, n-C16:1) (periplasm)
   H2O + 1,2-dihexadec-9-enoyl-sn-glycerol 3-phosphate => 1-hexadec-9-enoyl-sn-glycerol 3-phosphate + H+ + Hexadecenoate (n-C16:1)  (periplasm)

107. Lysophospholipase L1 (2-acylglycerophosphotidate, n-C16:1) (periplasm)
   1-hexadec-9-enoyl-sn-glycerol 3-phosphate + H2O => Glycerol 3-phosphate + H+ + Hexadecenoate (n-C16:1)  (periplasm)
   Genes: WP_089989259.1

108. Phospholipase A2 (phosphatidate, n-C18:0) (periplasm), EC 3.1.1.4
   H2O + 1,2-dioctadecanoyl-sn-glycerol 3-phosphate => 1-octadecanoyl-sn-glycerol 3-phosphate + H+ + Octadecanoate (n-C18:0)  (periplasm)

109. Lysophospholipase L1 (2-acylglycerophosphotidate, n-C18:0) (periplasm), EC 3.1.1.5
   1-octadecanoyl-sn-glycerol 3-phosphate + H2O => Glycerol 3-phosphate + H+ + Octadecanoate (n-C18:0)  (periplasm)
   Genes: WP_089989259.1

110. Phospholipase A2 (phosphatidate, n-C18:1) (periplasm)
   H2O + 1,2-dioctadec-11-enoyl-sn-glycerol 3-phosphate => 1-octadec-11-enoyl-sn-glycerol 3-phosphate + H+ + Octadecenoate (n-C18:1)  (periplasm)

111. Lysophospholipase L1 (2-acylglycerophosphotidate, n-C18:1) (periplasm)
   1-octadec-11-enoyl-sn-glycerol 3-phosphate + H2O => Glycerol 3-phosphate + H+ + Octadecenoate (n-C18:1)  (periplasm)
   Genes: WP_089989259.1

112. Phospholipase A2 (phosphatidylethanolamine, n-C12:0) (periplasm)
   H2O + Phosphatidylethanolamine (didodecanoyl, n-C12:0) => 1-Acyl-sn-glycero-3-phosphoethanolamine (n-C12:0) + Dodecanoate (n-C12:0) + H+  (periplasm)

113. Lysophospholipase L1 (2-acylglycerophosphoethanolamine, n-C12:0) (periplasm)
   1-Acyl-sn-glycero-3-phosphoethanolamine (n-C12:0) + H2O => Dodecanoate (n-C12:0) + Sn-Glycero-3-phosphoethanolamine + H+  (periplasm)
   Genes: WP_089989259.1

114. Phospholipase A2 (phosphatidylethanolamine, n-C16:1) (periplasm)
   H2O + Phosphatidylethanolamine (dihexadec-9enoyl, n-C16:1) => 1-Acyl-sn-glycero-3-phosphoethanolamine (n-C16:1) + H+ + Hexadecenoate (n-C16:1)  (periplasm)

115. Lysophospholipase L1 (2-acylglycerophosphoethanolamine, n-C16:1) (periplasm)
   1-Acyl-sn-glycero-3-phosphoethanolamine (n-C16:1) + H2O => Sn-Glycero-3-phosphoethanolamine + H+ + Hexadecenoate (n-C16:1)  (periplasm)
   Genes: WP_089989259.1

116. Sulfite reductase
   5 H+ + 3 NADH + Sulfite => 3 H2O + Hydrogen sulfide + 3 NAD+  (cytosol)